enterobacterial common antigen biosynthesis in Lelliottia amnigena
Subsystem of Lelliottia_amnigena_S32_bc32__testmultiplegenomes_RAST_fbamodel_SEED_model (TheMEMOLab/SalmonMicrobialGenomeAtlas_SMGA), a genome-scale metabolic model of Lelliottia amnigena. It holds 4 reactions and 4 genes.
The model file names no subsystems; reactions are grouped by the subsystem or pathway that their identifiers have in BiGG, VMH, KEGG or MetaCyc, so a group may be only a fragment of its pathway.

1. dTDP-4-amino-4,6-dideoxy-D-glucose acetyltransferase (rxn11409_c0), EC 2.3.1.-, 2.3.1.210
   Acetyl-CoA + dTDP-4-amino-4,6-dideoxy-D-galactose => CoA + H+ + dTDP-4-acetamido-4,6-dideoxy-D-galactose  (cytosol_0)
   Genes: Lelliottia_amnigena_S32_bc32__testmultiplegenomes.RAST.CDS.2838

2. dTDP-N-4-acetamido-4,6-dideoxy-D-galactose transferase (rxn08023_c0), EC 2.4.1.-, 2.4.1.325
   dTDP-4-acetamido-4,6-dideoxy-D-galactose + Undecaprenyl-diphospho-N-acetylglucosamine-N-acetylmannosaminuronate <=> dTDP + Undecaprenyl-diphospho N-acetylglucosamine-N-acetylmannosaminuronate-N-acetamido-4,6-dideoxy-D-galactose  (cytosol_0)
   Genes: Lelliottia_amnigena_S32_bc32__testmultiplegenomes.RAST.CDS.2841

3. UDP N acetyl D glucosamine undecaprenyl phosphate N acetyl D glucosamine phosphotransferase (rxn08040_c0), EC 2.7.8.33
   UDP-N-acetylglucosamine + Undecaprenylphosphate <=> UMP + Undecaprenyl diphospho N-acetyl-glucosamine  (cytosol_0)
   Genes: Lelliottia_amnigena_S32_bc32__testmultiplegenomes.RAST.CDS.2834

4. dTDP-4-amino-4,6-dideoxy-D-galactose:2-oxoglutarate aminotransferase (rxn03066_c0), EC 2.6.1.-, 2.6.1.33, 2.6.1.59
   2-Oxoglutarate + dTDP-4-amino-4,6-dideoxy-D-galactose <=> L-Glutamate + dTDP-4-oxo-6-deoxy-D-glucose  (cytosol_0)
   Genes: Lelliottia_amnigena_S32_bc32__testmultiplegenomes.RAST.CDS.2839